Membrane Metabolism in Thalassospira xiamenensis M 5 DSM 17429
Subsystem of EMBL GEMs Thalassospira xiamenensis M 5 DSM 17429, a genome-scale metabolic model of Thalassospira xiamenensis M 5 DSM 17429. It holds 10 reactions and 2 genes.
The model file names no subsystems; reactions are grouped by the subsystem or pathway that their identifiers have in BiGG, VMH, KEGG or MetaCyc, so a group may be only a fragment of its pathway.

1. FASm220
   3 H+ + (S)-Methylmalonyl-CoA + 2 NADPH + Arachidic acid → CO2 + CoA + H2O + 2 NADP+ + Methyl behenic acid  (cytosol)
   Genes: WP_007090733.1

2. FASm240
   3 H+ + (S)-Methylmalonyl-CoA + 2 NADPH + Methyl behenic acid → CO2 + CoA + H2O + 2 NADP+ + Dimethyl lignoceric acid  (cytosol)
   Genes: WP_007090733.1

3. FASm260
   3 H+ + (S)-Methylmalonyl-CoA + 2 NADPH + Dimethyl lignoceric acid → CO2 + CoA + H2O + 2 NADP+ + Tri-methyl hexacosanoate  (cytosol)
   Genes: WP_007090733.1

4. FASm280
   3 H+ + (S)-Methylmalonyl-CoA + 2 NADPH + Tri-methyl hexacosanoate → CO2 + CoA + H2O + 2 NADP+ + Tetra-methyl octacosanoate  (cytosol)
   Genes: WP_007090733.1

5. PDIMAS
   2 H+ + 2 Tetra-methyl octacosanoate + Phthiocerol A → 2 H2O + Phthiocerol dimycocerosate A (Mtb)  (cytosol)

6. GGLUCT2
   5 L Glutamyl L alanine → L-Alanine + 5-Oxoproline  (cytosol)

7. PREPTHS
   14 H+ + 2 Malonyl-CoA + 2 (S)-Methylmalonyl-CoA + 10 NADPH + Eicosanoyl-ACP (n-C20:0) → 2 CO2 + 4 CoA + 5 H2O + 10 NADP+ + Phthiocerol precursor bound ACP  (cytosol)

8. PREPHACPH
   H2O + Phthiocerol precursor bound ACP → Acyl carrier protein + H+ + Phthiocerol precursor  (cytosol)
   Genes: WP_007090631.1

9. PHTHDLS
   H+ + Phthiocerol precursor → CO2 + Phthiodolone  (cytosol)

10. PHTHS
   S-Adenosyl-L-methionine + NADPH + Phthiodolone → S-Adenosyl-L-homocysteine + NADP+ + Phthiocerol A  (cytosol)

Genes: WP_007090733.1, WP_007090631.1